Organism: Thalassotalea algicola. Proteins placed by automatic annotation (unreviewed entries).

Sub-pathway: 2-oxobutanoate from L-threonine
Step 1 of 1: threonine ammonia-lyase (EC 4.3.1.19). Genes: ilvA (HII17_16550, A0A7Y0Q8F6)
  L-threonine = 2-oxobutanoate + NH4(+) [RHEA:22108]

Sub-pathway: L-isoleucine from 2-oxobutanoate
Step 1 of 4: acetolactate synthase (EC 2.2.1.6). Genes: ilvN (HII17_13480, A0A7Y0LE27), HII17_16570 (A0A7Y0LH63), HII17_13475 (A0A7Y0Q7U5)
  2 pyruvate + H(+) = (2S)-2-acetolactate + CO2 [RHEA:25249]
Step 2 of 4: ketol-acid reductoisomerase (NADP(+)) (EC 1.1.1.86); ketol-acid reductoisomerase [NAD(P)(+)] (EC 1.1.1.383). Genes: ilvC (HII17_16590, A0A7Y0LFE3)
  (2R)-2,3-dihydroxy-3-methylbutanoate + NADP(+) = (2S)-2-acetolactate + NADPH + H(+) [RHEA:22068]
  (2R,3R)-2,3-dihydroxy-3-methylpentanoate + NADP(+) = (S)-2-ethyl-2-hydroxy-3-oxobutanoate + NADPH + H(+) [RHEA:13493]
Step 3 of 4: dihydroxy-acid dehydratase (EC 4.2.1.9). Genes: ilvD (HII17_16555, A0A7Y0LFA9)
  (2R,3R)-2,3-dihydroxy-3-methylpentanoate = (S)-3-methyl-2-oxopentanoate + H2O [RHEA:27694]
  (2R)-2,3-dihydroxy-3-methylbutanoate = 3-methyl-2-oxobutanoate + H2O [RHEA:24809]
Step 4 of 4: branched-chain-amino-acid transaminase (EC 2.6.1.42). Genes: ilvE (HII17_16560, A0A7Y0LF55)
  L-isoleucine + 2-oxoglutarate = (S)-3-methyl-2-oxopentanoate + L-glutamate [RHEA:24801]
  L-leucine + 2-oxoglutarate = 4-methyl-2-oxopentanoate + L-glutamate [RHEA:18321]
  L-valine + 2-oxoglutarate = 3-methyl-2-oxobutanoate + L-glutamate [RHEA:24813]

Pathway: L-isoleucine biosynthesis (amino-acid biosynthesis) in Thalassotalea algicola.
